Organism: Palleronia salina. Proteins placed by automatic annotation (unreviewed entries).

Sub-pathway: 5-phospho-alpha-D-ribose 1-diphosphate from D-ribose 5-phosphate (route I)
Step 1 of 1: ribose-phosphate diphosphokinase (EC 2.7.6.1). Genes: prs (SAMN04488012_10812, A0A1M6IKL8)
  D-ribose 5-phosphate + ATP = 5-phospho-alpha-D-ribose 1-diphosphate + AMP + H(+) [RHEA:15609]

Not placed at a step:
Member: phosphopentomutase (EC 5.4.2.7). Genes: deoB (SAMN04488012_10854, A0A1M6IP05)
  2-deoxy-alpha-D-ribose 1-phosphate = 2-deoxy-D-ribose 5-phosphate [RHEA:27658]
  alpha-D-ribose 1-phosphate = D-ribose 5-phosphate [RHEA:18793]

Pathway: 5-phospho-alpha-D-ribose 1-diphosphate biosynthesis (metabolic intermediate biosynthesis) in Palleronia salina.
